Phytohormone action > ethylene > perception and signal transduction
Brassica rapa, MapMan bin assignment (PLAZA 5.0)

Identifier: 11.5.2
Parent bin: Phytohormone action > ethylene
Child terms with annotated genes: Phytohormone action > ethylene > perception and signal transduction > receptor protein (ETR/ERS) (6); Phytohormone action > ethylene > perception and signal transduction > receptor regulatory factor (RTE/RTH) (2); Phytohormone action > ethylene > perception and signal transduction > receptor regulatory factor (TRP1) (2); Phytohormone action > ethylene > perception and signal transduction > signal modulator (ARGOS) (10); Phytohormone action > ethylene > perception and signal transduction > signal transducer EIN2 kinase (CTR1) (2); Phytohormone action > ethylene > perception and signal transduction > signal transducer (EIN2) (1); Phytohormone action > ethylene > perception and signal transduction > EIN2-stabilizing factor (MHZ3) (2); Phytohormone action > ethylene > perception and signal transduction > signal transducer (EIN3/EIL) (13); Phytohormone action > ethylene > perception and signal transduction > EIN3-substrate-adaptor of SCF ubiquitin protein ligase complex (EBF) (2)

Phytohormone action > ethylene > perception and signal transduction > receptor protein (ETR/ERS) (6):
BraA08t35600Z, BraA10t42540Z, BraA07t30961Z, BraA01t04519Z, BraA01t03318Z, BraA05t19038Z

Phytohormone action > ethylene > perception and signal transduction > receptor regulatory factor (RTE/RTH) (2):
BraA09t40940Z, BraA01t02280Z

Phytohormone action > ethylene > perception and signal transduction > receptor regulatory factor (TRP1) (2):
- BraA01t00713Z
- BraA04t17439Z

Phytohormone action > ethylene > perception and signal transduction > signal modulator (ARGOS) (10):
BraA03t11536Z BraA03t11673Z BraA04t16468Z BraA04t18599Z BraA04t18600Z BraA04t18778Z BraA05t19405Z BraA07t30131Z BraA08t34391Z BraA09t40654Z

Phytohormone action > ethylene > perception and signal transduction > signal transducer EIN2 kinase (CTR1) (2):
- BraA03t09514Z
- BraA10t45277Z

Phytohormone action > ethylene > perception and signal transduction > signal transducer (EIN2) (1):
- BraA10t45303Z

Phytohormone action > ethylene > perception and signal transduction > EIN2-stabilizing factor (MHZ3) (2):
- BraA06t24665Z
- BraA07t30544Z

Phytohormone action > ethylene > perception and signal transduction > signal transducer (EIN3/EIL) (13):
BraA01t03507Z, BraA02t05017Z, BraA02t05616Z, BraA02t06931Z, BraA03t09787Z, BraA03t11890Z, BraA03t13345Z, BraA05t21684Z, BraA06t26125Z, BraA07t30609Z, BraA07t31508Z, BraA08t32315Z, BraA10t43973Z

Phytohormone action > ethylene > perception and signal transduction > EIN3-substrate-adaptor of SCF ubiquitin protein ligase complex (EBF) (2):
BraA09t36265Z, BraA04t17561Z
